N-acetylneuraminate degradation in Rubripirellula amarantea

Class: Amino-sugar metabolism. Proteins placed by automatic annotation (unreviewed entries).

Sub-pathway: D-fructose 6-phosphate from N-acetylneuraminate
Step 5 of 5: glucosamine-6-phosphate deaminase (EC 3.5.99.6). Genes: nagB_1 (Pla22_14890, A0A5C5WV60)
  alpha-D-glucosamine 6-phosphate + H2O = beta-D-fructose 6-phosphate + NH4(+) [RHEA:12172]
